Tyrosine metabolism in Pan paniscus
Subsystem of 9597 (GEMsforTrophicLevels), a genome-scale metabolic model of Pan paniscus. It holds 77 reactions and 47 genes.

1. HMR_4681, EC 4.1.1.28
   H+ + phenylalanine → CO2 + phenethylamine  (cytosol)
   Genes: DDC

2. HMR_4682, EC 1.4.3.4, 1.4.3.21
   H2O + O2 + phenethylamine → H+ + H2O2 + NH3 + phenylacetaldehyde  (cytosol)
   Genes: MAOA or MAOB or AOC1 or LOC100973737 or AOC2

3. HMR_4683, EC 1.2.1.5, 1.2.1.39
   H2O + NAD+ + phenylacetaldehyde → 2 H+ + NADH + phenylacetate  (cytosol)
   Genes: LOC100993681 or ALDH3B2 or ALDH1A3 or ALDH3A1
   Evidence: PMID 15230339

4. HMR_4686, EC 1.2.1.5
   2 H+ + NADPH + phenylacetate ⇌ H2O + NADP+ + phenylacetaldehyde  (cytosol)
   Genes: LOC100993681 or ALDH3B2 or ALDH1A3 or ALDH3A1
   Evidence: PMID 17379813, 18621017

5. Formation of Tyraminium
   H+ + NADPH + O2 + phenethylamine → H2O + NADP+ + tyramine  (cytosol)
   Evidence: PMID 23683503

6. HMR_8535, EC 2.8.2.1
   PAPS + tyramine → H+ + PAP + tyramine-O-sulfate  (cytosol)
   Genes: ENSPPAG00000032570

7. Formation of Dopamine
   H+ + NADPH + O2 + tyramine → dopamine + H2O + NADP+  (cytosol)
   Evidence: PMID 23683503

8. HMR_7689, EC 2.8.2.1
   dopamine + PAPS → dopamine-3-O-sulfate + H+ + PAP  (cytosol)
   Genes: ENSPPAG00000032570

9. Dopamine 4-O-Sulfotransferase, EC 2.8.2.1
   dopamine + PAPS → H+ + PAP + Dopamine 4-O-Sulphate  (cytosol)
   Genes: ENSPPAG00000032570
   Evidence: PMID 23683503

10. Dopamine 4-O-Glucuronidation, EC 2.4.1.17
   dopamine + UDP-glucuronate → H+ + UDP + Dopamine-4-O-Glucuronide  (cytosol)
   Genes: (CHPF and CHSY1) or CSGALNACT1 or ENSPPAG00000039700 or CSGALNACT2
   Evidence: PMID 19116261

11. Dopamine 3-O-Glucuronidation, EC 2.4.1.17
   dopamine + UDP-glucuronate → H+ + UDP + Dopamine-3-O-Glucuronide  (cytosol)
   Genes: (CHPF and CHSY1) or CSGALNACT1 or ENSPPAG00000039700 or CSGALNACT2
   Evidence: PMID 23683503

12. Tyrosinase: Dopamine Oxidation, EC 1.14.18.1
   2 dopamine + O2 → 2 dopamine-O-quinone + 2 H2O  (cytosol)
   Genes: TYR
   Evidence: PMID 10563835

13. Dopamine-O-Quinone Oxidase
   dopamine-O-quinone + H2O2 → H2O + 6-Hydroxydopamine-Quinone  (cytosol)
   Evidence: PMID 10563835

14. Dopamine-O-Quinone Cysteine Addition
   cysteine + dopamine-O-quinone → 5-S-Cysteinyldopamine  (cytosol)
   Evidence: PMID 9952424

15. HMR 4702, EC 4.1.1.-
   homogentisate + NADPH + O2 → CO2 + gentisate aldehyde + H2O + NADP+  (cytosol)

16. HMR_4703, EC 1.2.1.29
   gentisate aldehyde + H2O + NAD+ → 2,5-dihydroxybenzoate + 2 H+ + NADH  (cytosol)
   Genes: AOX1
   Evidence: PMID 11569919, 16143537

17. HMR_4704, EC 1.2.3.1
   gentisate aldehyde + H2O + O2 → 2,5-dihydroxybenzoate + H+ + H2O2  (cytosol)
   Genes: AOX1
   Evidence: PMID 11569919, 16143537

18. HMR_7701, EC 1.11.1.-, 1.6.3.1
   H+ + NADPH + O2 → H2O2 + NADP+  (cytosol)
   Genes: DUOX1 or DUOX2

19. HMR_8094
   noradrenaline + PAPS → H+ + norepinephrine sulfate + PAP  (cytosol)
   Genes: ENSPPAG00000032570

20. HMR_8529, EC 1.4.3.6, 1.4.3.21, 1.4.3.22
   H2O + methylamine + O2 → formaldehyde + H+ + H2O2 + NH3  (cytosol)
   Genes: AOC1 or LOC100973737 or AOC2

21. HMR_3935, EC 4.4.1.22
   formaldehyde + GSH ⇌ hydroxymethylglutathione  (cytosol)
   Genes: HMGCL

22. HMR_8530, EC 1.1.1.1
   formaldehyde + GSH + NAD+ ⇌ formylglutathione + H+ + NADH  (cytosol)
   Genes: LOC100971436 or ADH7 or ADH5 or ADH6 or ENSPPAG00000037337 or ADH4 or ADHFE1

23. HMR_8534, EC 2.8.2.1
   PAPS + triiodothyronine → 3,5,3-triiodothyronine-4-sulfate + H+ + PAP  (cytosol)
   Genes: ENSPPAG00000032570

24. HMR_8537, EC 1.14.16.2
   O2 + tetrahydrobiopterin + tyrosine → 4alpha-hydroxytetrahydrobiopterin + L-dopa  (cytosol)
   Genes: TH

25. HMR_8542, EC 1.14.18.1
   2 L-dopa + O2 → 2 H2O + 2 L-dopaquinone  (cytosol)
   Genes: TYR

26. HMR_8541, EC 1.14.18.1
   O2 + 2 tyrosine → 2 L-dopa  (cytosol)
   Genes: TYR

27. HMR_8630, EC 1.14.18.1
   2 4-coumarate + O2 → 2 caffeate  (cytosol)
   Genes: TYR

28. Methylamine Oxidase, EC 1.4.3.6
   H2O + methylamine + O2 → formaldehyde + H2O2 + NH4+  (cytosol)
   Genes: AOC1 or LOC100973737 or AOC2
   Evidence: PMID 11136547, 14715500, 9131641

29. Tyrosinase
   5,6-dihydroxyindole-2-carboxylate → Melanin  (cytosol)
   Genes: TYRP1
   Evidence: PMID 9434945

30. Steryl-Sulfatase, EC 3.1.6.2
   H2O + 3,3-diiodo-L-thyronine-4-O-sulfate ⇌ H+ + sulfate + 3,3-diiodo-L-thyronine  (Golgi apparatus)
   Genes: STS
   Evidence: PMID 11861502, 2765556, 3988241, 7263841, 8767510

31. Steryl-Sulfatase, EC 3.1.6.2
   H2O + 3,5-diiodo-L-thyronine-4-O-sulfate ⇌ H+ + sulfate + 3,5-diiodo-L-thyronine  (Golgi apparatus)
   Genes: STS
   Evidence: PMID 11861502, 2765556, 3988241, 7263841, 8767510

32. Steryl-Sulfatase, EC 3.1.6.2
   H2O + 3-monoiodo-L-thyronine-4-O-sulfate ⇌ H+ + sulfate + 3-monoiodo-L-thyronine  (Golgi apparatus)
   Genes: STS
   Evidence: PMID 11861502, 2765556, 3988241, 7263841, 8767510

33. Steryl-Sulfatase, EC 3.1.6.2
   H2O + 3,3-diiodo-L-thyronine-4-O-sulfate ⇌ 3,3-diiodo-L-thyronine + H+ + sulfate  (endoplasmic reticulum)
   Genes: STS
   Evidence: PMID 11861502, 2765556, 3988241, 7263841, 8767510

34. Steryl-Sulfatase, EC 3.1.6.2
   H2O + 3,5-diiodo-L-thyronine-4-O-sulfate ⇌ 3,5-diiodo-L-thyronine + H+ + sulfate  (endoplasmic reticulum)
   Genes: STS
   Evidence: PMID 11861502, 2765556, 3988241, 7263841, 8767510

35. Steryl-Sulfatase, EC 3.1.6.2
   H2O + 3-monoiodo-L-thyronine-4-O-sulfate ⇌ 3-monoiodo-L-thyronine + H+ + sulfate  (endoplasmic reticulum)
   Genes: STS
   Evidence: PMID 11861502, 2765556, 3988241, 7263841, 8767510

36. Glucuronosyltransferase, EC 2.4.1.17
   UDP-glucuronate + 3,5,3,5-Tetraiodothyroacetate → H+ + UDP + 3,5,3,5-Tetraiodothyroacetate-Beta-D-Glucuronoside  (endoplasmic reticulum)
   Genes: UGT2B4 or ENSPPAG00000031828 or LOC100977043 or ENSPPAG00000037683 or LOC100984166 or LOC100975751
   Evidence: PMID 3090812, 7364927, 8070342, 9633995

37. Glucuronosyltransferase, EC 2.4.1.17
   UDP-glucuronate + 3,3,5-Triiodothyroacetate → H+ + UDP + 3,3,5-Triiodothyroacetate-Beta-D-Glucuronoside  (endoplasmic reticulum)
   Genes: UGT2B4 or ENSPPAG00000031828 or LOC100977043 or ENSPPAG00000037683 or LOC100984166 or LOC100975751
   Evidence: PMID 2229315, 8070342, 9633995

38. Glucuronosyltransferase, EC 2.4.1.17
   UDP-glucuronate + 3,5,3-Triiodothyroacetate → H+ + UDP + 3,5,3-Triiodothyroacetate-Beta-D-Glucuronoside  (endoplasmic reticulum)
   Genes: UGT2B4 or ENSPPAG00000031828 or LOC100977043 or ENSPPAG00000037683 or LOC100984166 or LOC100975751
   Evidence: PMID 2229315, 8070342, 9633995

39. Glucuronosyltransferase, EC 2.4.1.17
   UDP-glucuronate + 3,5-Diiodothyroacetate → H+ + UDP + 3,5-Diiodothyroacetate-Beta-D-Glucuronoside  (endoplasmic reticulum)
   Genes: UGT2B4 or ENSPPAG00000031828 or LOC100977043 or ENSPPAG00000037683 or LOC100984166 or LOC100975751
   Evidence: PMID 2627761, 7410532, 8070342, 9633995

40. Glutathione Transferase, EC 2.5.1.18
   GSH + L-dopaquinone ⇌ 5-S-glutathionyl-L-dopa  (peroxisome)
   Genes: GSTK1
   Evidence: PMID 10903891

41. Glutathione Transferase, EC 2.5.1.18
   GSH + adrenochrome ⇌ 5-S-glutathionyl-adrenochrome hydroquinone  (peroxisome)
   Genes: GSTK1
   Evidence: PMID 9038184, 9164836

42. Glutathione Transferase, EC 2.5.1.18
   GSH + noradrenochrome ⇌ 5-S-glutathionyl-noradrenochrome hydroquinone  (peroxisome)
   Genes: GSTK1
   Evidence: PMID 9038184, 9164836

43. Glutathione Transferase, EC 2.5.1.18
   GSH + L-dopachrome ⇌ 5-S-glutathionyl-dopachrome hydroquinone  (peroxisome)
   Genes: GSTK1
   Evidence: PMID 10903891

44. Glutathione Transferase, EC 2.5.1.18
   GSH + dopaminochrome ⇌ 5-S-glutathionyl-aminochrome reduced  (peroxisome)
   Genes: GSTK1
   Evidence: PMID 10783391, 12042665, 12618591, 12720545, 14742434, 1885604, 2034681, 2345169, 7587384, 7789971, 8276420, 8307579, 8473333, 8617495, 8703034, 9278457, 9396740, 9417084, 9480897, 9503014

45. Peroxidase, EC 1.11.1.7
   H2O2 + dopamine → 2 H2O + dopamine-O-quinone  (lysosome)
   Genes: MPO or LOC100989391
   Evidence: PMID 9164836

46. Peroxidase, EC 1.11.1.7
   H2O2 + dopamine → 2 H2O + dopamine-O-quinone  (peroxisome)
   Evidence: PMID 9164836

47. Glutathione Transferase, EC 2.5.1.18
   GSH + dopamine-O-quinone ⇌ 5-S-glutathionyl-dopamine  (peroxisome)
   Genes: GSTK1
   Evidence: PMID 10903891, 9164836

48. Tyrosinase, EC 1.14.18.1
   O2 + hordenine → H2O + N,N-dimethyldopaminequinone  (Golgi apparatus)
   Genes: TYR
   Evidence: PMID 10620346

49. Tyrosinase, EC 1.14.18.1
   O2 + hordenine → H2O + N,N-dimethyldopaminequinone  (lysosome)
   Genes: TYR
   Evidence: PMID 10620346

50. Methionine Synthase, EC 2.1.1.13
   noradrenaline → 5 H+ + noradrenochrome  (endoplasmic reticulum)

51. Acetylation of Tyrosine, EC 2.3.1.1
   acetyl-CoA + tyrosine → CoA + H+ + N-Acetyl-Tyrosine  (mitochondria)
   Evidence: PMID 7705801, 2507878, 11005799

52. Alternative Route for Formation of Succinylacetone, from Fumarylacetoacetate
   fumarylacetoacetate + H+ + NADH → NAD+ + Succinyl-Acetoacetate  (cytosol)
   Evidence: PMID 270706, 8790725, 12052898, 16448836, 7246125, 8776026

53. Alternative Route for Formation of Succinylacetone, from Succinyl-Acetoacetate
   H+ + Succinyl-Acetoacetate → CO2 + Succinylacetone  (cytosol)
   Evidence: PMID 270706, 8790725, 12052898, 16448836, 7246125, 8776026

54. Alternative Route for Formation of Succinylacetone, from Maleylacetoacetate
   4-maleylacetoacetate + H+ + NADH → NAD+ + Succinyl-Acetoacetate  (cytosol)
   Evidence: PMID 270706, 8790725, 12052898, 16448836, 7246125, 8776026

55. Formation of Vanilpyruvic Acid from Vanilalanine, EC 2.6.1.2
   3-O-methyldopa + AKG ⇌ glutamate + Vanilpyruvic Acid  (cytosol)
   Genes: GPT or GPT2

56. Formation of Vanil-Lactate
   H+ + NADH + Vanilpyruvic Acid ⇌ NAD+ + Vanil-Lactate  (cytosol)

57. Acetylation of 3-Methoxy-Tyrosine
   acetyl-CoA + 3-O-methyldopa → CoA + H+ + N-Acetylvanilalanine  (mitochondria)

58. 3, 4-Dihydroxyphenylethanol:NADP+ Reductase, EC 1.1.1.2
   3,4-dihydroxyphenylacetaldehyde + H+ + NADPH → NADP+ + 3,4-Dihydroxyphenylethanol  (cytosol)
   Genes: AKR1A1
   Evidence: PMID 10797558

59. Gamma-Glutamyltransferase, EC 2.3.2.2
   H2O + 5-S-glutathionyl-L-dopa ⇌ glutamate + 5-S-Cysteinylglycine Dopa  (extracellular)
   Genes: GGT5
   Evidence: PMID 9195564

60. Cysteinylglycine Dipeptidase
   H2O + 5-S-Cysteinylglycine Dopa → glycine + 5-S-cysteinyldopa  (extracellular)
   Evidence: PMID 9195564

61. HMR_4685, EC 1.2.1.5, 1.2.1.39
   H2O + NAD+ + phenylacetaldehyde → 2 H+ + NADH + phenylacetate  (mitochondria)
   Genes: LOC100993681 or ALDH3B2 or ALDH1A3 or ALDH3A1
   Evidence: PMID 15230339

62. HMR_4687, EC 1.2.1.5
   2 H+ + NADPH + phenylacetate ⇌ H2O + NADP+ + phenylacetaldehyde  (mitochondria)
   Genes: LOC100993681 or ALDH3B2 or ALDH1A3 or ALDH3A1
   Evidence: PMID 17379813, 18621017

63. HMR_6988, EC 1.11.1.8
   2 H+ + H2O2 + 2 iodide → 2 H2O + iodine  (cytosol)
   Genes: TPO

64. HMR_8543, EC 1.11.1.8
   3-iodo-L-tyrosine + iodine → 3,5-diiodo-L-tyrosine + H+ + iodide  (cytosol)
   Genes: TPO

65. HMR_8544, EC 1.11.1.8
   iodine + tyrosine → 3-iodo-L-tyrosine + H+ + iodide  (cytosol)
   Genes: TPO

66. HMR_8533, EC 1.14.18.1
   2 2-carboxy-2,3-dihydro-5,6-dihydroxyindole + O2 → 2 H2O + 2 L-dopachrome  (cytosol)
   Genes: TYR

67. HMR_9733
   H+ + L-dopachrome → CO2 + 5,6-dihydroxyindole  (cytosol)

68. HMR_9734, EC 1.14.18.1
   O2 + 2 5,6-dihydroxyindole → 2 H2O + 2 indole-5,6-quinone  (cytosol)
   Genes: TYR

69. HMR_8540
   5,6-dihydroxyindole-2-carboxylate + O2 + indole-5,6-quinone → H2O + eumelanin  (cytosol)

70. RE3198
   H+ + L-dopachrome + NADH ⇌ 2-carboxy-2,3-dihydro-5,6-dihydroxyindole + NAD+  (cytosol)
   Evidence: PMID 11744399

71. L-Dopachrome Decarboxylation
   H+ + L-dopachrome → CO2 + dopaminochrome  (cytosol)
   Evidence: PMID 23683503

72. 2, 3-Dihydro-1H-Indole-5, 6-Dione Tautomerization
   2,3-Dihydro-1H-Indole-5,6-Dione ⇌ dopaminochrome  (cytosol)

73. Tyrosinase: 5, 6-Dihydroxyindole Oxygen Oxidoreductase, EC 1.14.18.1
   2 dopaminochrome + O2 → 2 H2O + 2 indole-5,6-quinone  (cytosol)
   Genes: TYR
   Evidence: PMID 24548101

74. Leukoaminochrome Autoxidation
   leukoaminochrome + O2 → H2O2 + 2,3-Dihydro-1H-Indole-5,6-Dione  (cytosol)
   Evidence: PMID 22966478

75. Dt-Diaphorase: NADP Quinone Oxireductase
   H+ + NADPH + 2,3-Dihydro-1H-Indole-5,6-Dione → leukoaminochrome + NADP+  (cytosol)
   Genes: NQO1
   Evidence: PMID 22966478

76. Dt-Diaphorase: NAD Quinone Oxireductase
   H+ + NADH + 2,3-Dihydro-1H-Indole-5,6-Dione → leukoaminochrome + NAD+  (cytosol)
   Genes: NQO1
   Evidence: PMID 22966478

77. 2, 3-Dihydro-1H-Indole-5, 6-Dione Glutathione Conjugation, EC 2.5.1.18
   GSH + 2,3-Dihydro-1H-Indole-5,6-Dione ⇌ 4-S-Glutathionyl-5,6-Dihydroxyindoline  (cytosol)
   Genes: ENSPPAG00000024775
   Evidence: PMID 24548101